MapMan bin: Phytohormone action > abscisic acid > conjugation and degradation
Species: Punica granatum
Database: MapMan bin assignment (PLAZA 5.0)
Identifier: 11.1.3
Parent bin: Phytohormone action > abscisic acid
Child terms with annotated genes: Phytohormone action > abscisic acid > conjugation and degradation > abscisic acid hydroxylase (5)

Phytohormone action > abscisic acid > conjugation and degradation > abscisic acid hydroxylase (5):
- PGR031G3224
- PGR042G0486
- PGR042G2781
- PGR083G0679
- PGR102G1611
